Glycerolipid metabolism - Brevibacterium casei
KEGG pathway bcau00561
Organism: Brevibacterium casei (Prokaryotes > Bacteria > Actinomycetota > Brevibacterium)
Projected from a reference pathway through KEGG orthologs, so not all of it need apply to this organism.
Only part of this genome's gene assignments is listed here.
Class: Metabolism > Lipid metabolism

Reactions:
- sn-Glycerol 3-phosphate => Glycerol. sn-Glycerol 3-phosphate + H2O <=> Glycerol + Orthophosphate (R00841, EC 3.1.3.21). Catalysed by glycerol-1-phosphatase: I6G59_14530.
- Glycerol => sn-Glycerol 3-phosphate. ATP + Glycerol <=> ADP + sn-Glycerol 3-phosphate (R00847, EC 2.7.1.30). Catalysed by glycerol kinase: glpK (I6G59_08305).
- D-Glyceraldehyde <=> D-Glycerate. D-Glyceraldehyde + NAD+ + H2O <=> D-Glycerate + NADH + H+ (R01752, EC 1.2.1.3). Catalysed by aldehyde dehydrogenase (NAD+): I6G59_06650.
- D-Glycerate => 2-Phospho-D-glycerate. D-Glycerate + ATP <=> 2-Phospho-D-glycerate + ADP (R08572, EC 2.7.1.165). Catalysed by glycerate 2-kinase: I6G59_07250.
